Ubiquinone biosynthesis in Desulfuromonas soudanensis WTL

Genome GCF_001278055.1 (Thermodesulfobacteriota); 5 of 9 orthologous groups present.

- UbiA, 4-hydroxybenzoate polyprenyltransferase (COG0382; EC 2.5.1.39): DSOUD_RS01365 (WP_053549313.1, 291 aa)
  an all-trans-polyprenyl diphosphate + 4-hydroxybenzoate = a 4-hydroxy-3-(all-trans-polyprenyl)benzoate + diphosphate
- UbiD, 3-polyprenyl-4-hydroxybenzoate decarboxylase catalytic subunit (COG0043; EC 4.1.1.98): DSOUD_RS00975 (WP_053549240.1, 613 aa), DSOUD_RS01330 (WP_053549307.1, 468 aa)
  a 4-hydroxy-3-(all-trans-polyprenyl)benzoate + H(+) = a 2-(all-trans-polyprenyl)phenol + CO2
- UbiX, 3-polyprenyl-4-hydroxybenzoate decarboxylase partner subunit (COG0163; EC 2.5.1.129): DSOUD_RS01370 (WP_053549314.1, 200 aa)
  dimethylallyl phosphate + FMNH2 = prenylated FMNH2 + phosphate
- AarF, Probable protein kinase of UbiI (COG0661): DSOUD_RS08865 (WP_053550675.1, 544 aa), DSOUD_RS13285 (WP_053551468.1, 563 aa)
- UbiG, 2-polyprenyl-6-hydroxyphenol methylase (COG2227; EC 2.1.1.222): DSOUD_RS01155 (WP_053549274.1, 277 aa), DSOUD_RS07500 (WP_053550425.1, 191 aa), DSOUD_RS10380 (WP_053550943.1, 207 aa)
  a 3-(all-trans-polyprenyl)benzene-1,2-diol + S-adenosyl-L-methionine = a 2-methoxy-6-(all-trans-polyprenyl)phenol + S-adenosyl-L-homocysteine + H(+)
Not found in this genome: UbiC (COG3161), UbiH (COG0654), COQ7 (COG2941), COQ4 (COG5031)
